Pathway: Pentose phosphate pathway - Akkermansia muciniphila
KEGG pathway amu00030
Organism: Akkermansia muciniphila (Prokaryotes > Bacteria > Verrucomicrobiota > Akkermansia)
The steps and any description are KEGG's general ones. This genome's genes are matched to them by orthology.
Class: Metabolism > Carbohydrate metabolism

[Pentose phosphate pathway, non-oxidative phase, fructose-6P => ribose-5P (module M00007, partly present)]
1. D-Fructose 6-phosphate + D-Glyceraldehyde 3-phosphate <=> D-Erythrose 4-phosphate + D-Xylulose 5-phosphate (R01067, EC 2.2.1.1). Catalysed by transketolase: Amuc_0530.
2. D-Erythrose 4-phosphate + D-Fructose 6-phosphate <=> Sedoheptulose 7-phosphate + D-Glyceraldehyde 3-phosphate. Reaction R08575. No gene is listed for this step.
3. Sedoheptulose 7-phosphate + D-Glyceraldehyde 3-phosphate <=> D-Ribose 5-phosphate + D-Xylulose 5-phosphate (R01641, EC 2.2.1.1). Catalysed by transketolase: Amuc_0530.
4. D-Xylulose 5-phosphate <=> D-Ribulose 5-phosphate. D-Ribulose 5-phosphate <=> D-Xylulose 5-phosphate (R01529, EC 5.1.3.1). Catalysed by ribulose-phosphate 3-epimerase: Amuc_1653.
5. D-Ribulose 5-phosphate <=> D-Ribose 5-phosphate. Reaction R01056. No gene is listed for this step.

[Formaldehyde assimilation, ribulose monophosphate pathway (module M00345, partly present)]
1. D-Ribulose 5-phosphate + Formaldehyde <=> D-arabino-Hex-3-ulose 6-phosphate. Reaction R05338. No gene is listed for this step.
2. D-arabino-Hex-3-ulose 6-phosphate <=> D-Fructose 6-phosphate. Reaction R05339. No gene is listed for this step.
3. D-Fructose 6-phosphate => D-Fructose 1,6-bisphosphate. ATP + D-Fructose 6-phosphate <=> ADP + D-Fructose 1,6-bisphosphate (R00756, EC 2.7.1.11). Catalysed by 6-phosphofructokinase 1: Amuc_0210; ATP-dependent phosphofructokinase / diphosphate-dependent phosphofructokinase: Amuc_1481, Amuc_1671.
4. D-Fructose 1,6-bisphosphate <=> D-Glyceraldehyde 3-phosphate. D-Fructose 1,6-bisphosphate <=> Glycerone phosphate + D-Glyceraldehyde 3-phosphate (R01068, EC 4.1.2.13). Catalysed by fructose-bisphosphate aldolase, class II: Amuc_0721.

[Further reactions]
* D-Fructose 6-phosphate <=> alpha-D-Glucose 6-phosphate. alpha-D-Glucose 6-phosphate <=> D-Fructose 6-phosphate (R13199, EC 5.3.1.9). Catalysed by glucose-6-phosphate isomerase: Amuc_1975.
* alpha-D-Glucose 6-phosphate <=> beta-D-Glucose 6-phosphate (R02739, EC 5.3.1.9). Catalysed by glucose-6-phosphate isomerase: Amuc_1975.
* D-Ribose 5-phosphate <=> 5-Phospho-alpha-D-ribose 1-diphosphate. ATP + D-Ribose 5-phosphate <=> AMP + 5-Phospho-alpha-D-ribose 1-diphosphate (R01049, EC 2.7.6.1). Catalysed by ribose-phosphate pyrophosphokinase: Amuc_1471.
* D-Fructose 6-phosphate <=> D-Fructose 1,6-bisphosphate. Diphosphate + D-Fructose 6-phosphate <=> Orthophosphate + D-Fructose 1,6-bisphosphate (R00764, EC 2.7.1.90). Catalysed by ATP-dependent phosphofructokinase / diphosphate-dependent phosphofructokinase: Amuc_1481, Amuc_1671.
* alpha-D-Glucose 6-phosphate <=> beta-D-Fructose 6-phosphate (R02740, EC 5.3.1.9). Catalysed by glucose-6-phosphate isomerase: Amuc_1975.
* alpha-D-Ribose 1-phosphate <=> D-Ribose 5-phosphate (R01057, EC 5.4.2.2). Catalysed by phosphoglucomutase: Amuc_0155.

[Modules complete in this genome]
* PRPP biosynthesis, ribose-5P => PRPP (M00005)
